A KEGG organism pathway
Organism: Herbaspirillum rubrisubalbicans (Prokaryotes > Bacteria > Betaproteobacteria > Herbaspirillum)
Genes are placed on KEGG's reference pathway by orthology. The organism may not use every step.

[Reactions]
L-Tyrosine <=> 3-(4-Hydroxyphenyl)pyruvate. L-Tyrosine + 2-Oxoglutarate <=> 3-(4-Hydroxyphenyl)pyruvate + L-Glutamate (R00734, EC 2.6.1.57, 2.6.1.9). Catalysed by histidinol-phosphate aminotransferase: hisC (Hrubri_4025), hisC (Hrubri_4653); aromatic-amino-acid transaminase: tyrB (Hrubri_3177), tyrB (Hrubri_4343).
Prephenate => 3-(4-Hydroxyphenyl)pyruvate. Prephenate + NAD+ <=> 3-(4-Hydroxyphenyl)pyruvate + CO2 + NADH + H+ (R01728, EC 1.3.1.12). Catalysed by prephenate dehydrogenase: tyrA (Hrubri_3660).

This pathway is Novobiocin biosynthesis - Herbaspirillum rubrisubalbicans.
KEGG pathway hrb00401
Class: Metabolism > Biosynthesis of other secondary metabolites
